# Phytohormones > abscisic acid

Organism: Chondrus crispus
Source: MapMan bin assignment (Mercator4 X4, Ensembl Plants 39)

Phytohormones > abscisic acid > synthesis (2):
CHC_T00004572001, CHC_T00005356001

Phytohormones > abscisic acid > perception and signalling (3):
- CHC_T00000990001 (hypothetical protein)
- CHC_T00004999001 (hypothetical protein)
- CHC_T00008422001 (magnesium chelatase subunit H)

Identifier: 11.1
Parent bin: Phytohormones
Child terms with annotated genes: Phytohormones > abscisic acid > synthesis (2); Phytohormones > abscisic acid > perception and signalling (3)
